Pentose and glucuronate interconversion in Salmonella enterica subsp. enterica serovar Poona

Class: Carbohydrate metabolism. Proteins placed by automatic annotation (unreviewed entries).

Member: glucuronate isomerase (EC 5.3.1.12). Genes: C9F07_07630 (A0A4Z0P7X8), C9F07_01230 (A0A4Z0QK09)
  D-glucuronate = D-fructuronate [RHEA:13049]
Member: mannonate dehydratase (EC 4.2.1.8). Genes: uxuA (C9F07_09115, A0A4Z0NQU6)
  D-mannonate = 2-dehydro-3-deoxy-D-gluconate + H2O [RHEA:20097]
